A KEGG organism pathway
Organism: Mycetohabitans endofungorum B60
Projected from a reference pathway through KEGG orthologs, so not all of it need apply to this organism.
Only part of this genome's gene assignments is listed here.

[Genes]
atpE (IHE33_00520): F-type H+-transporting ATPase subunit c [K02110]

This pathway is Photosynthesis - Mycetohabitans endofungorum B60.
KEGG pathway menf00195
Class: Metabolism > Energy metabolism

[Modules complete in this genome]
F-type ATPase, prokaryotes and chloroplasts (M00157)
